Organism: Homo sapiens
Category: Metabolic

Description:
Tetradeca-6,9,12-trienoylcarnitine is an acylcarnitine. The general role of acylcarnitines is to transport acyl-groups, organic acids and fatty acids, from the cytoplasm into the mitochondria so that they can be broken down to produce energy. As part of this process, tetradeca-6,9,12-trienoic acid is first transported into the cell via the long-chain fatty acid transport protein 1 (FATP1). Once inside the cell it undergoes a reaction to form an acyl-CoA derivative called tetradeca-6,9,12-trienoyl-CoA. This reaction is facilitated by the long-chain fatty-acid CoA ligase 1 protein, which adds a CoA moiety to appropriate acyl groups. Many acyl-CoA groups will then further react with other zwitterionic compounds such as carnitine (to form acylcarnitines) and amino acids (to form acyl amides). The carnitine needed to form acylcarnitines inside the cell is transported into the cell by the organic cation/carnitine transporter 2. In forming an acylcarnitine derivative, tetradeca-6,9,12-trienoyl-CoA reacts with L-carnitine to form tetradeca-6,9,12-trienoylcarnitine. This reaction is catalyzed by carnitine O-palmitoyltransferase. This enzyme resides in the mitochondrial outer membrane. While this reaction takes place, the tetradeca-6,9,12-trienoylcarnitine is moved into the mitochondrial intermembrane space. Following the reaction, the newly synthesized acylcarnitine is transported into the mitochondrial matrix by a mitochondrial carnitine/acylcarnitine carrier protein found in the mitochondrial inner membrane. Once in the matrix, tetradeca-6,9,12-trienoylcarnitine can react with the carnitine O-palmitoyltransferase 2 enzyme found in the mitochondrial inner membrane to once again form tetradeca-6,9,12-trienoyl-CoA and L-carnitine. Tetradeca-6,9,12-trienoyl-CoA then enters into the mitochondrial beta-oxidation pathway to form aceytl-CoA. Acetyl-CoA can go on to enter the TCA cycle, or it can react with L-carnitine to form L-acetylcarnitine in a reaction catalyzed by Carnitine O-acetyltransferase. This reaction can occur in both directions, and L-acetylcarnitine and CoA can react to form acetyl-CoA and L-carnitine in certain circumstances. Finally, acetyl-CoA in the cytosol can be catalyzed by acetyl-CoA carboxylase 1 to form malonyl-CoA, which inhibits the action of carnitine O-palmitoyltransferase 1, thereby preventing tetradeca-6,9,12-trienoylcarnitine from forming and thereby preventing it from being transported into the mitochondria.

Reactions among these elements:
1. Malonyl-CoA => Acetyl-CoA + Carbon dioxide; catalyst: Malonyl-CoA decarboxylase, mitochondrial (MLYCD)
2. Acetyl-CoA + L-Carnitine <=> L-Acetylcarnitine + Coenzyme A; catalyst: Carnitine O-acetyltransferase (CRAT)
3. L-Acetylcarnitine + L-Carnitine => Acetyl-CoA + Coenzyme A; catalyst: Carnitine O-acetyltransferase (CRAT)
4. Acetyl-CoA => Malonyl-CoA; catalyst: Acetyl-CoA carboxylase 1 (ACACA)

Proteins:
Carnitine O-palmitoyltransferase 1, liver isoform (CPT1A, P50416); Long-chain fatty acid transport protein 1 (SLC27A1, Q6PCB7); Mitochondrial carnitine/acylcarnitine carrier protein (SLC25A20, O43772); Long-chain-fatty-acid--CoA ligase 1 (ACSL1, P33121); Acetyl-CoA carboxylase 1 (ACACA, Q13085); Malonyl-CoA decarboxylase, mitochondrial (MLYCD, O95822); Carnitine O-palmitoyltransferase 2, mitochondrial (CPT2, P23786); Carnitine O-acetyltransferase (CRAT, P43155); Transporter

Genes in the diagram:
SLC22A5

Compounds and other labels in the diagram:
Acetyl-CoA; Adenosine monophosphate; Adenosine triphosphate; Biotin; Carbon dioxide; Coenzyme A; Fatty Acids; L-Acetylcarnitine; L-Carnitine; Magnesium; Malonyl-CoA; Manganese; Pyrophosphate

References:
PMID 1607358, PMID 8584017, PMID 14702039, PMID 12189492, PMID 7892212

Pathway: Acylcarnitine Tetradeca-6,9,12-trienoylcarnitine (SMP0124191, PW125647)